Tyrosine metabolism - Annamia dubia NIES-4383
KEGG pathway adq00350
Organism: Annamia dubia NIES-4383
Genes are placed on KEGG's reference pathway by orthology. The organism may not use every step.
Only part of this genome's gene assignments is listed here.
Class: Metabolism > Amino acid metabolism

[Reactions]
L-Tyrosine <=> 3-(4-Hydroxyphenyl)pyruvate. L-Tyrosine + 2-Oxoglutarate <=> 3-(4-Hydroxyphenyl)pyruvate + L-Glutamate (R00734, EC 2.6.1.9). Catalysed by histidinol-phosphate aminotransferase: hisC (Anndu_00960).
